# Citrate cycle (TCA cycle) - Lytechinus pictus (painted urchin)
KEGG pathway lpic00020
Organism: Lytechinus pictus (painted urchin) (Eukaryotes > Animals > other Deuterostomes > Echinoderms)
Derived from the reference map by orthology, which does not show that the pathway is active here.
Class: Metabolism > Carbohydrate metabolism

[Citrate cycle, first carbon oxidation, oxaloacetate => 2-oxoglutarate (module M00010, complete in this genome)]
1) Oxaloacetate + Acetyl-CoA <=> Citrate. Citrate + CoA <=> Acetyl-CoA + H2O + Oxaloacetate (R00351, EC 2.3.3.1). Catalysed by citrate synthase: 129275185.
2) Citrate <=> Isocitrate. Citrate <=> cis-Aconitate + H2O (R01325, EC 4.2.1.3). Catalysed by aconitate hydratase: 129256879. Then: Isocitrate <=> cis-Aconitate + H2O (R01900, EC 4.2.1.3). Catalysed by aconitate hydratase: 129256879. Alternatively: Citrate <=> Isocitrate (R01324, EC 4.2.1.3). Catalysed by aconitate hydratase: 129256879.
3) Isocitrate => 2-Oxoglutarate. Isocitrate + NADP+ <=> Oxalosuccinate + NADPH + H+ (R01899, EC 1.1.1.42). Catalysed by isocitrate dehydrogenase: 129257621, 129257627, 129263928. Then: Oxalosuccinate <=> 2-Oxoglutarate + CO2 (R00268, EC 1.1.1.42). Catalysed by isocitrate dehydrogenase: 129257621, 129257627, 129263928. Alternatively: Isocitrate + NADP+ <=> 2-Oxoglutarate + CO2 + NADPH + H+ (R00267, EC 1.1.1.42). Catalysed by isocitrate dehydrogenase: 129257621, 129257627, 129263928. Alternatively: Isocitrate + NAD+ <=> 2-Oxoglutarate + CO2 + NADH + H+ (R00709, EC 1.1.1.41). Catalysed by isocitrate dehydrogenase (NAD+): 129257052, 129260981, 129272805, 129272806.

[Citrate cycle (TCA cycle, Krebs cycle) (module M00009, partly present)]
1) Acetyl-CoA + Oxaloacetate <=> Citrate. Reaction R00351 (129275185), as in step 1 of module M00010.
2) Citrate <=> Isocitrate. Reaction R01325 (129256879), as in step 2 of module M00010. Then: Reaction R01900 (129256879), as in step 2 of module M00010. Alternatively: Reaction R01324 (129256879), as in step 2 of module M00010.
3) Isocitrate => 2-Oxoglutarate. Reaction R01899 (129257621, 129257627, 129263928), as in step 3 of module M00010. Then: Reaction R00268 (129257621, 129257627, 129263928), as in step 3 of module M00010. Alternatively: Reaction R00267 (129257621, 129257627, 129263928), as in step 3 of module M00010. Alternatively: Reaction R00709 (129257052, 129260981, 129272805, 129272806), as in step 3 of module M00010.
4) 2-Oxoglutarate + Enzyme N6-(lipoyl)lysine => [Dihydrolipoyllysine-residue succinyltransferase] S-succinyldihydrolipoyllysine. 2-Oxoglutarate + Thiamin diphosphate <=> 3-Carboxy-1-hydroxypropyl-ThPP + CO2 (R00621, EC 1.2.4.2). Catalysed by 2-oxoglutarate dehydrogenase E1 component: 129282171, 129282172. Then: 3-Carboxy-1-hydroxypropyl-ThPP + Enzyme N6-(lipoyl)lysine <=> [Dihydrolipoyllysine-residue succinyltransferase] S-succinyldihydrolipoyllysine + Thiamin diphosphate (R03316, EC 1.2.4.2). Catalysed by 2-oxoglutarate dehydrogenase E1 component: 129282171, 129282172. Alternatively: 2-Oxoglutarate + Enzyme N6-(lipoyl)lysine <=> [Dihydrolipoyllysine-residue succinyltransferase] S-succinyldihydrolipoyllysine + CO2 (R01700, EC 1.2.4.2). Catalysed by 2-oxoglutarate dehydrogenase E1 component: 129282171, 129282172.
5) [Dihydrolipoyllysine-residue succinyltransferase] S-succinyldihydrolipoyllysine <=> Succinyl-CoA + Enzyme N6-(dihydrolipoyl)lysine. Succinyl-CoA + Enzyme N6-(dihydrolipoyl)lysine <=> CoA + [Dihydrolipoyllysine-residue succinyltransferase] S-succinyldihydrolipoyllysine (R02570, EC 2.3.1.61). Catalysed by 2-oxoglutarate dehydrogenase E2 component (dihydrolipoamide succinyltransferase): 129264204.
6) Enzyme N6-(dihydrolipoyl)lysine <=> Enzyme N6-(lipoyl)lysine. Reaction R07618. No gene is listed for this step.
7) Succinyl-CoA <=> Succinate. GTP + Succinate + CoA <=> GDP + Orthophosphate + Succinyl-CoA (R00432, EC 6.2.1.4). Catalysed by succinyl-CoA synthetase alpha subunit: 129273351, 129273356; succinyl-CoA synthetase beta subunit: 129257345, 129279291, 129279390. Alternatively: ITP + Succinate + CoA <=> IDP + Orthophosphate + Succinyl-CoA (R00727, EC 6.2.1.4). Catalysed by succinyl-CoA synthetase alpha subunit: 129273351, 129273356; succinyl-CoA synthetase beta subunit: 129257345, 129279291, 129279390.
8) Succinate <=> Fumarate. Quinone + Succinate <=> Hydroquinone + Fumarate (R02164, EC 1.3.5.1). Catalysed by succinate dehydrogenase (ubiquinone) flavoprotein subunit: 129261773, 129266363; succinate dehydrogenase (ubiquinone) iron-sulfur subunit: 129276496; succinate dehydrogenase (ubiquinone) cytochrome b560 subunit: 129267075; succinate dehydrogenase (ubiquinone) membrane anchor subunit: 129266473.
9) Fumarate <=> (S)-Malate. (S)-Malate <=> Fumarate + H2O (R01082, EC 4.2.1.2). Catalysed by fumarate hydratase, class I: 129276791, 129276793; fumarate hydratase, class II: 129264987.
10) (S)-Malate <=> Oxaloacetate. (S)-Malate + NAD+ <=> Oxaloacetate + NADH + H+ (R00342, EC 1.1.1.37). Catalysed by malate dehydrogenase: 129265055; malate dehydrogenase: 129254414.

[Further reactions]
* Pyruvate + Thiamin diphosphate => 2-(alpha-Hydroxyethyl)thiamine diphosphate. Pyruvate + Thiamin diphosphate <=> 2-(alpha-Hydroxyethyl)thiamine diphosphate + CO2 (R00014, EC 1.2.4.1). Catalysed by pyruvate dehydrogenase E1 component subunit alpha: 129258581; pyruvate dehydrogenase E1 component subunit beta: 129257478.
* 2-(alpha-Hydroxyethyl)thiamine diphosphate + Enzyme N6-(lipoyl)lysine <=> [Dihydrolipoyllysine-residue acetyltransferase] S-acetyldihydrolipoyllysine + Thiamin diphosphate (R03270, EC 1.2.4.1). Catalysed by pyruvate dehydrogenase E1 component subunit alpha: 129258581; pyruvate dehydrogenase E1 component subunit beta: 129257478.
* [Dihydrolipoyllysine-residue acetyltransferase] S-acetyldihydrolipoyllysine <=> Acetyl-CoA + Enzyme N6-(dihydrolipoyl)lysine. Acetyl-CoA + Enzyme N6-(dihydrolipoyl)lysine <=> CoA + [Dihydrolipoyllysine-residue acetyltransferase] S-acetyldihydrolipoyllysine (R02569, EC 2.3.1.12). Catalysed by pyruvate dehydrogenase E2 component (dihydrolipoyllysine-residue acetyltransferase): 129267414.
* Acetyl-CoA + Oxaloacetate <=> Citrate. ATP + Citrate + CoA <=> ADP + Orthophosphate + Acetyl-CoA + Oxaloacetate (R00352, EC 2.3.3.8). Catalysed by ATP citrate (pro-S)-lyase: 129275056, 129278018.
* Oxaloacetate => Phosphoenolpyruvate. GTP + Oxaloacetate <=> GDP + Phosphoenolpyruvate + CO2 (R00431, EC 4.1.1.32). Catalysed by phosphoenolpyruvate carboxykinase (GTP): 129279435.
* Oxaloacetate => Phosphoenolpyruvate. ITP + Oxaloacetate <=> IDP + Phosphoenolpyruvate + CO2 (R00726, EC 4.1.1.32). Catalysed by phosphoenolpyruvate carboxykinase (GTP): 129279435.

[Other genes on the map]
* 129268599: pyruvate dehydrogenase protein X component-like [K13997]

[Modules complete in this genome]
* Citrate cycle, first carbon oxidation, oxaloacetate => 2-oxoglutarate (M00010)
* Gluconeogenesis, oxaloacetate => fructose-6P (M00003)
